MapMan bin: Phytohormone action > abscisic acid > perception and signalling > signal transducer (SDIR1)
Species: Brassica napus
Database: MapMan bin assignment (PLAZA 5.0)
Identifier: 11.1.2.5
Parent bin: Phytohormone action > abscisic acid > perception and signalling

Genes assigned to this bin (2):
- A09p48540
- C08p30840
